Phenylalanine, tyrosine and tryptophan biosynthesis - Comamonas odontotermitis
KEGG pathway codo00400
Organism: Comamonas odontotermitis (Prokaryotes > Bacteria > Betaproteobacteria > Comamonas)
Genes are placed on KEGG's reference pathway by orthology. The organism may not use every step.
Class: Metabolism > Amino acid metabolism

Shikimate pathway, phosphoenolpyruvate + erythrose-4P => chorismate (module M00022, complete in this genome):
1. Phosphoenolpyruvate + D-Erythrose 4-phosphate => 2-Dehydro-3-deoxy-D-arabino-heptonate 7-phosphate. Phosphoenolpyruvate + D-Erythrose 4-phosphate + H2O <=> 2-Dehydro-3-deoxy-D-arabino-heptonate 7-phosphate + Orthophosphate (R01826, EC 2.5.1.54). Catalysed by 3-deoxy-7-phosphoheptulonate synthase: LAD35_03250, LAD35_18835.
2. 2-Dehydro-3-deoxy-D-arabino-heptonate 7-phosphate => 3-Dehydroquinate. 2-Dehydro-3-deoxy-D-arabino-heptonate 7-phosphate <=> 3-Dehydroquinate + Orthophosphate (R03083, EC 4.2.3.4). Catalysed by 3-dehydroquinate synthase: aroB (LAD35_17535).
3. 3-Dehydroquinate <=> 3-Dehydroshikimate. 3-Dehydroquinate <=> 3-Dehydroshikimate + H2O (R03084, EC 4.2.1.10). Catalysed by 3-dehydroquinate dehydratase II: aroQ (LAD35_07310).
4. 3-Dehydroshikimate <=> Shikimate. Shikimate + NADP+ <=> 3-Dehydroshikimate + NADPH + H+ (R02413, EC 1.1.1.25). Catalysed by shikimate dehydrogenase: aroE (LAD35_03210).
5. Shikimate => Shikimate 3-phosphate. ATP + Shikimate <=> ADP + Shikimate 3-phosphate (R02412, EC 2.7.1.71). Catalysed by shikimate kinase: LAD35_17540.
6. Shikimate 3-phosphate <=> 5-O-(1-Carboxyvinyl)-3-phosphoshikimate. Phosphoenolpyruvate + Shikimate 3-phosphate <=> Orthophosphate + 5-O-(1-Carboxyvinyl)-3-phosphoshikimate (R03460, EC 2.5.1.19). Catalysed by 3-phosphoshikimate 1-carboxyvinyltransferase: LAD35_13725.
7. 5-O-(1-Carboxyvinyl)-3-phosphoshikimate => Chorismate. 5-O-(1-Carboxyvinyl)-3-phosphoshikimate <=> Chorismate + Orthophosphate (R01714, EC 4.2.3.5). Catalysed by chorismate synthase: aroC (LAD35_14230).

Tryptophan biosynthesis, chorismate => tryptophan (module M00023, complete in this genome):
1. Chorismate => Anthranilate. Chorismate + Ammonia <=> Anthranilate + Pyruvate + H2O (R00985, EC 4.1.3.27). Catalysed by anthranilate synthase component I: trpE (LAD35_21075); anthranilate synthase component II: LAD35_21085. Alternatively: Chorismate + L-Glutamine <=> Anthranilate + Pyruvate + L-Glutamate (R00986, EC 4.1.3.27). Catalysed by anthranilate synthase component I: trpE; anthranilate synthase component II: LAD35_21085.
2. Anthranilate <=> N-(5-Phospho-D-ribosyl)anthranilate. N-(5-Phospho-D-ribosyl)anthranilate + Diphosphate <=> Anthranilate + 5-Phospho-alpha-D-ribose 1-diphosphate (R01073, EC 2.4.2.18). Catalysed by anthranilate phosphoribosyltransferase: trpD (LAD35_21095).
3. N-(5-Phospho-D-ribosyl)anthranilate <=> 1-(2-Carboxyphenylamino)-1-deoxy-D-ribulose 5-phosphate (R03509, EC 5.3.1.24). Catalysed by phosphoribosylanthranilate isomerase: LAD35_04600.
4. 1-(2-Carboxyphenylamino)-1-deoxy-D-ribulose 5-phosphate <=> Indoleglycerol phosphate. 1-(2-Carboxyphenylamino)-1-deoxy-D-ribulose 5-phosphate <=> Indoleglycerol phosphate + CO2 + H2O (R03508, EC 4.1.1.48). Catalysed by indole-3-glycerol phosphate synthase: trpC (LAD35_21100).
5. Indoleglycerol phosphate <=> L-Tryptophan. L-Serine + Indoleglycerol phosphate <=> L-Tryptophan + D-Glyceraldehyde 3-phosphate + H2O (R02722, EC 4.2.1.20). Catalysed by tryptophan synthase alpha chain: trpA (LAD35_04590); tryptophan synthase beta chain: trpB (LAD35_01305), trpB (LAD35_04595).

Phenylalanine biosynthesis, chorismate => phenylpyruvate => phenylalanine (module M00024, complete in this genome):
1. Chorismate <=> Prephenate (R01715, EC 5.4.99.5). Catalysed by chorismate mutase / prephenate dehydratase: pheA (LAD35_13715).
2. Prephenate => Phenylpyruvate. Prephenate <=> Phenylpyruvate + H2O + CO2 (R01373, EC 4.2.1.51, 4.2.1.91). Catalysed by cyclohexadienyl dehydratase: LAD35_13930; chorismate mutase / prephenate dehydratase: pheA.
3. Phenylpyruvate <=> L-Phenylalanine. L-Phenylalanine + 2-Oxoglutarate <=> Phenylpyruvate + L-Glutamate (R00694, EC 2.6.1.57, 2.6.1.9). Catalysed by histidinol-phosphate aminotransferase: LAD35_08135, LAD35_15480, hisC (LAD35_17315); aromatic-amino-acid transaminase: LAD35_09445.

Tyrosine biosynthesis, chorismate => HPP => tyrosine (module M00025, complete in this genome):
1. Chorismate <=> Prephenate. Reaction R01715 (pheA), as in step 1 of module M00024.
2. Prephenate <=> 3-(4-Hydroxyphenyl)pyruvate. Prephenate + NAD+ <=> 3-(4-Hydroxyphenyl)pyruvate + CO2 + NADH + H+ (R01728, EC 1.3.1.12). Catalysed by prephenate dehydrogenase: LAD35_13720.
3. 3-(4-Hydroxyphenyl)pyruvate <=> L-Tyrosine. L-Tyrosine + 2-Oxoglutarate <=> 3-(4-Hydroxyphenyl)pyruvate + L-Glutamate (R00734, EC 2.6.1.57, 2.6.1.9). Catalysed by histidinol-phosphate aminotransferase: LAD35_08135, LAD35_15480, hisC; aromatic-amino-acid transaminase: LAD35_09445.

Further reactions:
  Prephenate => L-Arogenate. Oxaloacetate + L-Arogenate <=> L-Aspartate + Prephenate (R01731, EC 2.6.1.57). Catalysed by aromatic-amino-acid transaminase: LAD35_09445.
  L-Arogenate => L-Phenylalanine. L-Arogenate <=> L-Phenylalanine + H2O + CO2 (R00691, EC 4.2.1.51, 4.2.1.91). Catalysed by cyclohexadienyl dehydratase: LAD35_13930; chorismate mutase / prephenate dehydratase: pheA.
  Indoleglycerol phosphate <=> Indole. Indoleglycerol phosphate <=> Indole + D-Glyceraldehyde 3-phosphate (R02340, EC 4.2.1.20). Catalysed by tryptophan synthase alpha chain: trpA; tryptophan synthase beta chain: trpB.
  Indole => L-Tryptophan. L-Serine + Indole <=> L-Tryptophan + H2O (R00674, EC 4.2.1.20). Catalysed by tryptophan synthase alpha chain: trpA; tryptophan synthase beta chain: trpB.
  L-Phenylalanine => L-Tyrosine. Tetrahydrobiopterin + L-Phenylalanine + Oxygen <=> Dihydrobiopterin + L-Tyrosine + H2O (R01795, EC 1.14.16.1). Catalysed by phenylalanine-4-hydroxylase: phhA (LAD35_18685).

Modules complete in this genome:
  Shikimate pathway, phosphoenolpyruvate + erythrose-4P => chorismate (M00022)
  Tryptophan biosynthesis, chorismate => tryptophan (M00023)
  Phenylalanine biosynthesis, chorismate => phenylpyruvate => phenylalanine (M00024)
  Tyrosine biosynthesis, chorismate => HPP => tyrosine (M00025)
